Pathway: Ubiquinone and other terpenoid-quinone biosynthesis - Leptospira mgodei
KEGG pathway lmgo00130
Organism: Leptospira mgodei (Prokaryotes > Bacteria > Spirochaetota > Leptospira)
Projected from a reference pathway through KEGG orthologs, so not all of it need apply to this organism.
Only part of this genome's gene assignments is listed here.
Class: Metabolism > Metabolism of cofactors and vitamins

[Menaquinone biosynthesis, modified futalosine pathway (module M00931, partly present)]
1) Chorismate => 3-[(1-Carboxyvinyl)oxy]benzoate. Chorismate <=> 3-[(1-Carboxyvinyl)oxy]benzoate + H2O (R10666, EC 4.2.1.151). Catalysed by chorismate dehydratase: AB3N62_08630.
2) 3-[(1-Carboxyvinyl)oxy]benzoate => 6-Amino-6-deoxyfutalosine. Reaction R10667.
3) 6-Amino-6-deoxyfutalosine => Dehypoxanthine futalosine. Reaction R10668.
4) Dehypoxanthine futalosine => Cyclic dehypoxanthine futalosine. Dehypoxanthine futalosine + S-Adenosyl-L-methionine <=> Cyclic dehypoxanthine futalosine + 5'-Deoxyadenosine + L-Methionine (R08588, EC 1.21.98.1). Catalysed by cyclic dehypoxanthinyl futalosine synthase: mqnC (AB3N62_08810).
5) Cyclic dehypoxanthine futalosine => 1,4-Dihydroxy-6-naphthoate. Cyclic dehypoxanthine futalosine <=> 1,4-Dihydroxy-6-naphthoate + Glycerone (R08589, EC 4.1.99.29). Catalysed by 5,8-dihydroxy-2-naphthoate synthase: AB3N62_17500.
